L-leucine biosynthesis in Methanospirillum lacunae

Class: Amino-acid biosynthesis. Proteins placed by automatic annotation (unreviewed entries).

Sub-pathway: L-leucine from 3-methyl-2-oxobutanoate
Step 2 of 4: 3-isopropylmalate dehydratase (EC 4.2.1.33). Genes: leuD (DK846_15805, A0A2V2MP56), leuC (DK846_15810, A0A2V2N3S0), leuC (DK846_11265, A0A2V2N5E8)
  (2R,3S)-3-isopropylmalate = (2S)-2-isopropylmalate [RHEA:32287]
Step 4 of 4: branched-chain-amino-acid transaminase (EC 2.6.1.42). Genes: ilvE (DK846_04695, A0A2V2NDE8)
  L-leucine + 2-oxoglutarate = 4-methyl-2-oxopentanoate + L-glutamate [RHEA:18321]
  L-isoleucine + 2-oxoglutarate = (S)-3-methyl-2-oxopentanoate + L-glutamate [RHEA:24801]
  L-valine + 2-oxoglutarate = 3-methyl-2-oxobutanoate + L-glutamate [RHEA:24813]
